# 479836 targets

Organism: Arabidopsis lyrata
Source: PlantRegMap
Method: promoter scan with the factor's binding motif, no further support

Genes with the motif in their promoter (1995):
311313, 311427, 311482, 311624, 311738, 311790, 311843, 311844, 311964, 312224, 312271, 312580, 312599, 312763, 312882, 313049, 313471, 313572, 313639, 313917, 313993, 314065, 314132, 314380, 314421,
314430, 314546, 314657, 314706, 314745, 314877, 314878, 314947, 315222, 315925, 316331, 316805, 316819, 317083, 317466, 317739, 317751, 318449, 318458, 318572, 318682, 318717, 319024, 319176, 319541,
319567, 319882, 320045, 320270, 320434, 320744, 320921, 320989, 321151, 321237, 321477, 321928, 322019, 322057, 322085, 322272, 322277, 322284, 322480, 322499, 322516, 322631, 322676, 323005, 323091,
323209, 323331, 323545, 323654, 323669, 323672, 323685, 323833, 324077, 324433, 324460, 324508, 324546, 324693, 324780, 324794, 324883, 325146, 325169, 325255, 325494, 325603, 325654, 326105, 326109,
326242, 326521, 326528, 326587, 326979, 327188, 327396, 328030, 328078, 328525, 328652, 328776, 329048, 329352, 329472, 329490, 329577, 329973, 330218, 330600, 330612, 330647, 330947, 330989, 331131,
331179, 331183, 331373, 331394, 331457, 331550, 331707, 332172, 332265, 332565, 332593, 332808, 332990, 333044, 333053, 333169, 333237, 333309, 333388, 333392, 333554, 333566, 333689, 333714, 333980,
334309, 334363, 334366, 334438, 334804, 334850, 334901, 335029, 335233, 335308, 335524, 335550, 335856, 336147, 336756, 336757, 336806, 336820, 336890, 337039, 337067, 337098, 337343, 337393, 337498,
337635, 337783, 337885, 337888, 338073, 338388, 338633, 339044, 339237, 339433, 339532, 339747, 339748, 339915, 340294, 340552, 340677, 341076, 341207, 341389, 341554, 341755, 341841, 341959, 342129,
342182, 342232, 342299, 342328, 342398, 342698, 342703, 342718, 342719, 342720, 342721, 342752, 342844, 342914, 343169, 343209, 343233, 343256, 343571, 343774, 344110, 344113, 344210, 344395, 344504,
344577, 344590, 344955, 344979, 345055, 346595, 346725, 346994, 347008, 347077, 347189, 347366, 347425, 347431, 347486, 347510, 347512, 347584, 347965, 348075, 348107, 348528, 348673, 349470, 349471,
349540, 349578, 349579, 349604, 349774, 349990, 350453, 350625, 351375, 351421, 351449, 351540, 351855, 351886, 352016, 352092, 352166, 352174, 352427, 353102, 353278, 353505, 353527, 353562, 354188,
354569, 354767, 354973, 355089, 355259, 355506, 355724, 355774, 355832, 356106, 356397, 356399, 356527, 356728, 356885, 356893, 357025, 357174, 357611, 357626, 357817, 358185, 358227, 358290, 358506,
358545, 358754, 359313, 359384, 359415, 359469, 359470, 359541, 359594, 359609, 359639, 359646, 359756, 359775, 470079, 470090, 470102, 470149, 470153, 470213, 470259, 470314, 470335, 470357, 470364,
470379, 470418, 470535, 470561, 470600, 470629, 470704, 470736, 470745, 470764, 470774, 470924, 471010, 471079, 471138, 471202, 471300, 471301, 471306, 471310, 471475, 471687, 471698, 471712, 471894,
471958, 471960, 471977, 471979, 471993, 472002, 472127, 472130, 472150, 472173, 472180, 472236, 472249, 472327, 472406, 472549, 472580, 472587, 472633, 472635, 472658, 472771, 472800, 472839, 472840,
472896, 472912, 472990, 473063, 473098, 473107, 473228, 473311, 473408, 473486, 473564, 473615, 473645, 473665, 473742, 473775, 473787, 473850, 473867, 473876, 473884, 473992, 473993, 473996, 474040,
474095, 474153, 474162, 474176, 474203, 474215, 474241, 474268, 474271, 474402, 474427, 474545, 474546, 474557, 474562, 474663, 474687, 474774, 474777, 474829, 474855, 474857, 474889, 475032, 475086,
475202, 475211, 475282, 475327, 475455, 475499, 475503, 475721, 475737, 475772, 475803, 475814, 475826, 476004, 476006, 476125, 476128, 476197, 476238, 476315, 476435, 476515, 476577, 476611, 476614,
476633, 476649, 476701, 476729, 476809, 476812, 476818, 476830, 476843, 476875, 476884, 476900, 476935, 476958, 477201, 477231, 477298, 477318, 477351, 477411, 477452, 477496, 477504, 477521, 477718,
477747, 477863, 477864, 477952, 478055, 478161, 478197, 478205, 478254, 478259, 478281, 478449, 478464, 478465, 478516, 478636, 478705, 478737, 478787, 478948, 478970, 479138, 479168, 479200, 479266,
479291, 479304, 479308, 479367, 479372, 479380, 479481, 479518, 479524, 479641, 479691, 479724, 479732, 479759, 479778, 479795, 479810, 479811, 479890, 479891, 479925, 479938, 479958, 479971, 479998,
480018, 480093, 480108, 480132, 480308, 480325, 480339, 480348, 480365, 480378, 480386, 480432, 480498, 480572, 480711, 480844, 480853, 480954, 480956, 481060, 481070, 481108, 481204, 481209, 481262,
481271, 481294, 481377, 481396, 481407, 481427, 481458, 481495, 481547, 481556, 481650, 481669, 481701, 481721, 481757, 481861, 481903, 481927, 481999, 482026, 482047, 482130, 482154, 482244, 482330,
482413, 482492, 482494, 482613, 482633, 482644, 482670, 482682, 482761, 482768, 482946, 482947, 483028, 483106, 483156, 483326, 483352, 483392, 483410, 483429, 483497, 483606, 483610, 483623, 483764,
483772, 483786, 483863, 483934, 484055, 484112, 484149, 484183, 484186, 484188, 484262, 484298, 484315, 484369, 484411, 484442, 484472, 484506, 484754, 484792, 484805, 484885, 484897, 484900, 484955,
484959, 484989, 485009, 485059, 485060, 485125, 485127, 485145, 485157, 485206, 485217, 485221, 485314, 485352, 485385, 485452, 485477, 485482, 485593, 485602, 485670, 485781, 485811, 485820, 485940,
486019, 486048, 486050, 486171, 486213, 486264, 486294, 486428, 486501, 486521, 486522, 486559, 486587, 486706, 486728, 486769, 486774, 486830, 486889, 486907, 486909, 487046, 487069, 487165, 487217,
487251, 487274, 487347, 487444, 487481, 487534, 487613, 487621, 487638, 487721, 487791, 487805, 487887, 487980, 488017, 488018, 488069, 488073, 488135, 488180, 488185, 488242, 488480, 488489, 488501,
488557, 488687, 488728, 488743, 488766, 488786, 488788, 488799, 488819, 489029, 489069, 489124, 489157, 489181, 489304, 489332, 489353, 489451, 489488, 489663, 489724, 489762, 489783, 489787, 489806,
489947, 490026, 490032, 490073, 490075, 490155, 490205, 490246, 490384, 490398, 490420, 490470, 490539, 490593, 490642, 490643, 490697, 490711, 490730, 490739, 490815, 490852, 490930, 490934, 490970,
491060, 491116, 491124, 491167, 491371, 491666, 491720, 491783, 491792, 491811, 491956, 491985, 492019, 492153, 492252, 492327, 492485, 492503, 492520, 492521, 492605, 492664, 492692, 492693, 492752,
492779, 492802, 492815, 492840, 492863, 492869, 492923, 492998, 493126, 493280, 493314, 493321, 493352, 493357, 493412, 493415, 493487, 493518, 493524, 493547, 493583, 493672, 493763, 493945, 493953,
493967, 493991, 494051, 494165, 494166, 494217, 494218, 494277, 494358, 494386, 494406, 494418, 494427, 494505, 494572, 494579, 494587, 494667, 494697, 494807, 494821, 494823, 494855, 494964, 495006,
495036, 495067, 495113, 495114, 495120, 495147, 495199, 495296, 495306, 495317, 495572, 495662, 495669, 495829, 495834, 495848, 495856, 495879, 495968, 495988, 496052, 496148, 496221, 496290, 496427,
496441, 496512, 496513, 496620, 496643, 496790, 496819, 496820, 496844, 496850, 496872, 496910, 496951, 496959, 497080, 497210, 497246, 497263, 497273, 497302, 497320, 497341, 497397, 497405, 497408,
497456, 497488, 497521, 887358, 887404, 887450, 887545, 887565, 887593, 887597, 887640, 887669, 887679, 887721, 887724, 887747, 887793, 887811, 887851, 887864, 887889, 887901, 887923, 887940, 887947,
887948, 887959, 887977, 888131, 888335, 888609, 888614, 888801, 888976, 889070, 889135, 889287, 889838, 889956, 890236, 890303, 890387, 890445, 890477, 890515, 890578, 890697, 890869, 890936, 891028,
891029, 891076, 891137, 891181, 891186, 891237, 891309, 891336, 891370, 891390, 891461, 891504, 891524, 892173, 892214, 892225, 892283, 892421, 892425, 892608, 892759, 892760, 893002, 893082, 893172,
893178, 893609, 893725, 893746, 893755, 893830, 894063, 894102, 894141, 894335, 894491, 894497, 894626, 894641, 894757, 894833, 894873, 895016, 895208, 895312, 895318, 895396, 895406, 895411, 895453,
895473, 895513, 895736, 895824, 895839, 895852, 895867, 895873, 895999, 896100, 896306, 896310, 896454, 896524, 896547, 896571, 896721, 896724, 896735, 896757, 896890, 896918, 897023, 897115, 897165,
897167, 897248, 897250, 897335, 897345, 897351, 897358, 897419, 897457, 897487, 897488, 897634, 897711, 897832, 897833, 898355, 898693, 898699, 899140, 899203, 899437, 899542, 899620, 899663, 899689,
899744, 899782, 899808, 900118, 900119, 900138, 900224, 900246, 900248, 900250, 900335, 900387, 900473, 900505, 900664, 900701, 900741, 900811, 901082, 901152, 901208, 901220, 901459, 901492, 901754,
901854, 901922, 901967, 901971, 902103, 902360, 902523, 902574, 902591, 902782, 902937, 903004, 903064, 903601, 903709, 903959, 903963, 904095, 904106, 904144, 904398, 904514, 905056, 905065, 905096,
905365, 905426, 905531, 905565, 905724, 905989, 906015, 906028, 906101, 906155, 906179, 906268, 906318, 906345, 906372, 906399, 906425, 906481, 906507, 906648, 906696, 906697, 906699, 906919, 907155,
907160, 907172, 907180, 907271, 907276, 907367, 907632, 907637, 907764, 907782, 907839, 908083, 908084, 908129, 908145, 908151, 908255, 908380, 908422, 908513, 908566, 908653, 908810, 908965, 909112,
909249, 909279, 909351, 909468, 909830, 910034, 910099, 910228, 910512, 910676, 910883, 910977, 910982, 911072, 911166, 911168, 911368, 911526, 911743, 912019, 912235, 912305, 912415, 912417, 912506,
912583, 912699, 912807, 912837, 913003, 913079, 913086, 913240, 913375, 913424, 913460, 913509, 913534, 913598, 913604, 913634, 913642, 913849, 913909, 913932, 914056, 914269, 914740, 914789, 914863,
914878, 914882, 914986, 915038, 915059, 915082, 915087, 915091, 915105, 915106, 915117, 915119, 915144, 915237, 915326, 915338, 915342, 915598, 915612, 915626, 915740, 915837, 915861, 915870, 915897,
915958, 916008, 916042, 916095, 916127, 916163, 916238, 916250, 916260, 916277, 916294, 916339, 916527, 916553, 916555, 916639, 916728, 916775, 916806, 916896, 917063, 917070, 917136, 917192, 917207,
917300, 917410, 917744, 917747, 917939, 918140, 918311, 918394, 918657, 918672, 918729, 918788, 918819, 918927, 919005, 919008, 919111, 919120, 919222, 919223, 919270, 919288, 919343, 919346, 919374,
919381, 919413, 919679, 919726, 919738, 919762, 919859, 919886, 920018, 920029, 920067, 920210, 920218, 920224, 920285, 920365, 920395, 920406, 920450, 920544, 920600, 920737, 920833, 920896, 921104,
921121, 921128, 921165, 921263, 921319, 921362, 921363, 921381, 921398, 921494, 921495, 921530, 921545, 921606, 921676, 921679, 921711, 921735, 921747, 921752, 921783, 921786, 921807, 921847, 921905,
921968, 922049, 922054, 922081, 922161, 922187, 922190, 922228, 922237, 922318, 922355, 922379, 922408, 922568, 922573, 922577, 922640, 922673, 922723, 922812, 922942, 922958, 922976, 923008, 923021,
923079, 923090, 923116, 923147, 923193, 923253, 923317, 923365, 923366, 923482, 923506, 923557, 923563, 923596, 923612, 923615, 923687, 923688, 923726, 923752, 923753, 923779, 923881, 923946, 923962,
924017, 924047, 924078, 924153, 924260, 924272, 924340, 924459, 924478, 924499, 924517, 924530, 924531, 924582, 924583, 924660, 924663, 924708, 924726, 924847, 924910, 924919, 924929, 924959, 925007,
925046, 925067, 925128, 925133, 925138, 925192, 925196, 925197, 925260, 925309, 925310, 925338, 925354, 925691, 925745, 925866, 925980, 925995, 926011, 926029, 926073, 926128, 926155, 926218, 926279,
926293, 926322, 926455, 926536, 926546, 926547, 926609, 926612, 926656, 926663, 926675, 926698, 926802, 926836, 927017, 927036, 927077, 927078, 927082, 927157, 927211, 927340, 927394, 927446, 927491,
927517, 927520, 927538, 927583, 927619, 927622, 927697, 927706, 927748, 927779, 928122, 928156, 928256, 928292, 928336, 928358, 928366, 928432, 928481, 928630, 928820, 928862, 928875, 928910, 929045,
929066, 929099, 929111, 929169, 929222, 929301, 929328, 929442, 929444, 929488, 929506, 929564, 929630, 929682, 929759, 929772, 929847, 929883, 929889, 929976, 929977, 930004, 930030, 930118, 930119,
930138, 930147, 930148, 930194, 930229, 930261, 930294, 930310, 930322, 930323, 930355, 930418, 930445, 930455, 930461, 930465, 930482, 930517, 930544, 930560, 930659, 930742, 930743, 930762, 930764,
930794, 930898, 930924, 930961, 931006, 931052, 931273, 931351, 931375, 931419, 931485, 931525, 931582, 931606, 931631, 931676, 931756, 931891, 931939, 931960, 931973, 932036, 932108, 932140, 932232,
932247, 932268, 932280, 932329, 932406, 932464, 932516, 932524, 932548, 932598, 932701, 932706, 932711, 932747, 932772, 932859, 932896, 932903, 932913, 932919, 932920, 932927, 932931, 932954, 932998,
933002, 933133, 933167, 933228, 933450, 933501, 933612, 933615, 933646, 933658, 933776, 933791, 933819, 933852, 933857, 933901, 934018, 934288, 934306, 934316, 934422, 934482, 934676, 934699, 934717,
934772, 934878, 934902, 935057, 935058, 935096, 935150, 935176, 935295, 935359, 935396, 935495, 935507, 935521, 935582, 935685, 935696, 935697, 935730, 935759, 935864, 935868, 935902, 935920, 935928,
935977, 935986, 936004, 936255, 936256, 936294, 936456, 936481, 936489, 936491, 936492, 936568, 936569, 936615, 936616, 936637, 936693, 936698, 936786, 936805, 936828, 936852, 936961, 936985, 936987,
937021, 937176, 937479, 937568, 937643, 937652, 937723, 937728, 937729, 937750, 937778, 937789, 937932, 937948, 937966, 938044, 938116, 938119, 938126, 938193, 938278, 938279, 938355, 938385, 938411,
938432, 938486, 938515, 938564, 938592, 938669, 938680, 938705, 938727, 938731, 938899, 938990, 939090, 939103, 939120, 939174, 939178, 939182, 939229, 939270, 939281, 939290, 939340, 939352, 939353,
939440, 939441, 939468, 939499, 939524, 939525, 939543, 939605, 939666, 939752, 939838, 939849, 939883, 939890, 939970, 940009, 940076, 940090, 940162, 940204, 940275, 940289, 940290, 940325, 940337,
940380, 940479, 940511, 940570, 940574, 940650, 940706, 940755, 940759, 940771, 940980, 941021, 941035, 941065, 941071, 941077, 941198, 941199, 941200, 941230, 941313, 941395, 941401, 941410, 941473,
941522, 941719, 941784, 941785, 941786, 941792, 941802, 941839, 942103, 942114, 942249, 942371, 942372, 942407, 942479, 942558, 942583, 942697, 942704, 942705, 942728, 942741, 942768, 942769, 942788,
942815, 942841, 942904, 942910, 942928, 942945, 942959, 942962, 943027, 943163, 943213, 943245, 943255, 943283, 943323, 943349, 943390, 943526, 943587, 943625, 943626, 943647, 943669, 943674, 943718,
943767, 943823, 943830, 943869, 943991, 944052, 944074, 944075, 944077, 944125, 944135, 944141, 944302, 944321, 944393, 944439, 944520, 944521, 944554, 944646, 944690, 944722, 944727, 944744, 944750,
944766, 944785, 944802, 944847, 944914, 944964, 944981, 945048, 945081, 945082, 945138, 945158, 945188, 945255, 945285, 945405, 945414, 945487, 945574, 945614, 945679, 945696, 945842, 945854, 945862,
946041, 946141, 946256, 946451, 946475, 946585, 946655, 946686, 946694, 946710, 946806, 946863, 947025, 947076, 947098, 947110, 947121, 947129, 947150, 947151, 947152, 947195, 947205, 947222, 947245,
947261, 947291, 947452, 947484, 947574, 947595, 947602, 947636, 947722, 947731, 947825, 947846, 947847, 947885, 947896, 947898, 947918, 947954, 948014, 948084, 948195, 948206, 948213, 948265, 948291,
948327, 948432, 948499, 948509, 948527, 948528, 948601, 948603, 948631, 948785, 948820, 948844, 948877, 948943, 948975, 948992, 949010, 949013, 949031, 949143, 949163, 949357, 949384, 949517, 949560,
949566, 949594, 949598, 949655, 949661, 949695, 949712, 949772, 949868, 949917, 949926, 949931, 949959, 949996, 949999, 950009, 950033, 950202, 950261, 950384, 950414, 950479, 950504, 950537, 950541,
950547, 950559, 950687, 950713, 950719, 950727, 950744, 950810, 950858, 950859, 950963, 950964, 950989, 950998, 951102, 951336, 951404, 951409, 951415, 951424, 951425, 951503, 951637, 951675, 951679,
951681, 951712, 951726, 951828, 951890, 951925, 951940, 951973, 952001, 952009, 952048, 952063, 952076, 952082, 952086, 952095, 952099, 952131, 952137, 952175, 952189, 952200, 952201, 952205, 952301,
952326, 952352, 952385, 952388, 952415, 952422, 952442, 952450, 952451, 952502, 952507, 952511, 952512, 952513, 952585, 952590, 952629, 952630, 952635, 952638
